A KEGG organism pathway
Organism: Colletes gigas (Eukaryotes > Animals > Insects > Hymenoptera)
Derived from the reference map by orthology, which does not show that the pathway is active here.

Reaction sequence 1
Step 1: L-Glutamate => 4-Aminobutanoate. L-Glutamate <=> 4-Aminobutanoate + CO2 (R00261, EC 4.1.1.15). Catalysed by glutamate decarboxylase: Gad1 (122404978).
Step 2: 4-Aminobutanoate <=> Succinate semialdehyde. 4-Aminobutanoate + 2-Oxoglutarate <=> Succinate semialdehyde + L-Glutamate (R01648, EC 2.6.1.19). Catalysed by 4-aminobutyrate aminotransferase / (S)-3-amino-2-methylpropionate transaminase: 122398329, Gabat (122400926).
Step 3: Succinate semialdehyde => Succinate. Succinate semialdehyde + NAD+ + H2O <=> Succinate + NADH + H+ (R00713, EC 1.2.1.24). Catalysed by succinate-semialdehyde dehydrogenase: Ssadh (122401644).

Reaction sequence 2 (genes listed for only part of it)
Step 1: Acetyl-CoA <=> Acetoacetyl-CoA. 2 Acetyl-CoA <=> CoA + Acetoacetyl-CoA (R00238, EC 2.3.1.9). Catalysed by acetyl-CoA C-acetyltransferase: Acat2 (122397951), Acat1 (122399859).
Step 2: Acetoacetyl-CoA + Acetyl-CoA => (S)-3-Hydroxy-3-methylglutaryl-CoA. (S)-3-Hydroxy-3-methylglutaryl-CoA + CoA <=> Acetyl-CoA + H2O + Acetoacetyl-CoA (R01978, EC 2.3.3.10). Catalysed by hydroxymethylglutaryl-CoA synthase: Hmgs (122398673).
Step 3: (S)-3-Hydroxy-3-methylglutaryl-CoA => Acetoacetate + Acetyl-CoA. (S)-3-Hydroxy-3-methylglutaryl-CoA <=> Acetyl-CoA + Acetoacetate (R01360, EC 4.1.3.4). Catalysed by hydroxymethylglutaryl-CoA lyase: Hmgcl (122405554).
Step 4: Acetoacetate <=> (R)-3-Hydroxybutanoate. (R)-3-Hydroxybutanoate + NAD+ <=> Acetoacetate + NADH + H+ (R01361, EC 1.1.1.30). Catalysed by 3-hydroxybutyrate dehydrogenase: 122397616.
Step 5: From the product of step 3: Acetoacetate => Acetone. Reaction R01366. No gene is listed for this step.

Further reactions
* Acetoacetate <=> Acetoacetyl-CoA. Succinyl-CoA + Acetoacetate <=> Succinate + Acetoacetyl-CoA (R00410, EC 2.8.3.5). Catalysed by 3-oxoacid CoA-transferase: SCOT (122404256).
* Butanoyl-CoA => Crotonoyl-CoA. Butanoyl-CoA + FAD <=> FADH2 + Crotonoyl-CoA (R01175, EC 1.3.8.1). Catalysed by butyryl-CoA dehydrogenase: Arc42 (122397804).
* Crotonoyl-CoA <=> (S)-3-Hydroxybutanoyl-CoA. (S)-3-Hydroxybutanoyl-CoA <=> Crotonoyl-CoA + H2O (R03026, EC 4.2.1.17). Catalysed by enoyl-CoA hydratase: Echs1 (122402515); enoyl-CoA hydratase / long-chain 3-hydroxyacyl-CoA dehydrogenase: Mtpalpha (122404552).
* 2-Oxoglutarate => 2-Hydroxyglutarate. 2-Hydroxyglutarate + FAD <=> 2-Oxoglutarate + FADH2 (R03534, EC 1.1.99.2). Catalysed by 2-hydroxyglutarate dehydrogenase: L2HGDH (122395366).

This pathway is Butanoate metabolism - Colletes gigas.
KEGG pathway cgig00650
Class: Metabolism > Carbohydrate metabolism

Modules complete in this genome
* GABA (gamma-Aminobutyrate) shunt (M00027)
